Organism: Homo sapiens
Evidence: text mining, prediction, high-throughput screens or automatic expansion of pathway diagrams; not curated as such by hand

Text-mined or predicted regulation:
Transcription factors without a cited paper, each regulates transcription of [this gene product]: CTCF, ESR1, FOS, FOXA1, GATA2, GATA3, PRDM14, STAT1, TFAP2C [PAZAR, DoRothEA confidence D]

Target: EGFL6
Identifier: Q8IUX8
Protein name: Epidermal growth factor-like protein 6